Protoheme biosynthesis in Millerozyma farinosa CBS 7064

Class: Porphyrin-containing compound metabolism. Proteins placed by automatic annotation (unreviewed entries).

Sub-pathway: protoheme from protoporphyrin-IX
Step 1 of 1: protoporphyrin ferrochelatase (EC 4.98.1.1). Genes: Piso0_003579 (GNLVRS01_PISO0G15428g, G8YJG7)
  heme b + 2 H(+) = protoporphyrin IX + Fe(2+) [RHEA:22584]
